Quorum sensing - Marivivens sp. JLT3646
KEGG pathway don02024
Organism: Marivivens sp. JLT3646 (Prokaryotes > Bacteria > Alphaproteobacteria > Marivivens)
Genes are placed on KEGG's reference pathway by orthology. The organism may not use every step.
Class: Cellular Processes > Cellular community - prokaryotes

Quorum sensing (QS) is a regulatory system that allows bacteria to share information about cell density and adjust gene expression accordingly. All QS bacteria produce and release chemical signal molecules called autoinducers (AIs) that increase in concentration as a function of cell density. The most commonly studied AIs belong to one of the following three categories: acylated homoserine lactones, also referred to as AI-1, used by Gram-negative bacteria; peptide signals, used by Gram-positive bacteria; and AI-2, used by both Gram-negative and Gram-positive bacteria. QS can be divided into at least 4 steps: production of AIs by the bacterial cell; release of AIs, either actively or passively, into the surrounding environment; recognition of AIs by specific receptors; and leading to changes in gene regulation once they exceed a threshold concentration. The processes controlled by QS include virulence, competence, conjugation, antibiotic production, motility, sporulation, and biofilm formation.

## Interactions and regulation (reference wiring, genes placed by orthology)
* BSK21_00900 [raiI] is linked to BSK21_00895 [raiR] via N-Hexanoyl-L-homoserine lactone/N-Heptanoylhomoserine lactone/N-Octanoyl-L-homoserine lactone.
* BSK21_00895 [raiR] induces expression of BSK21_00900 [raiI].
* BSK21_10405 [crp] induces expression of BSK21_08660 [zur].

## Genes
* BSK21_06560: RNA chaperone Hfq [K03666]
* BSK21_07445: anthranilate synthase component I [K01657; EC 4.1.3.27]
* BSK21_07465: aminodeoxychorismate/anthranilate synthase component II [K01658; EC 4.1.3.27]
* BSK21_06515: 3-deoxy-7-phosphoheptulonate synthase [K01626; EC 2.5.1.54]
* BSK21_01340: LuxR family transcriptional regulator [K07782]
* BSK21_00900: autoinducer synthase [K20249; EC 2.3.1.184]
* BSK21_00895: LuxR family transcriptional regulator [K25873]
* BSK21_09680: spermidine/putrescine ABC transporter substrate-binding protein [K02055]
* BSK21_09670: polyamine ABC transporter permease [K02053]
* BSK21_09675: polyamine ABC transporter permease [K02054]
* BSK21_09685: spermidine/putrescine ABC transporter ATP-binding protein [K02052]
* BSK21_03495: branched-chain amino acid ABC transporter substrate-binding protein [K01999]
* BSK21_06525: branched-chain amino acid ABC transporter substrate-binding protein [K01999]
* BSK21_12665: ABC transporter permease [K01999]
* BSK21_03490: branched-chain amino acid ABC transporter permease [K01997]
* BSK21_06540: branched-chain amino acid ABC transporter permease [K01997]
* BSK21_12680: branched-chain amino acid ABC transporter permease [K01997]
* BSK21_06545: branched-chain amino acid ABC transporter permease [K01998]
* BSK21_12670: branched-chain amino acid ABC transporter permease [K01998]
* BSK21_03480: ABC transporter ATP-binding protein [K01995]
* BSK21_06530: ABC transporter ATP-binding protein [K01995]
* BSK21_12685: ABC transporter ATP-binding protein [K01995]
* BSK21_03475: ABC transporter ATP-binding protein [K01996]
* BSK21_06535: ABC transporter ATP-binding protein [K01996]
* BSK21_12660: ABC transporter ATP-binding protein [K01996]
* BSK21_12690: long-chain fatty acid--CoA ligase [K01897; EC 6.2.1.3]
* BSK21_10405: hypothetical protein [K10914]
* BSK21_08660: Fur family transcriptional regulator [K09823]
* BSK21_13200: GTP cyclohydrolase II [K01497; EC 3.5.4.25]
* BSK21_10025: riboflavin biosynthesis protein RibD [K11752; EC 3.5.4.26, 1.1.1.193]
* BSK21_08305: hypothetical protein [K09936]
* BSK21_10710: hypothetical protein [K09936]
* BSK21_10715: hypothetical protein [K09936]
* BSK21_04495: peptide ABC transporter [K02035]
* BSK21_06380: ABC transporter substrate-binding protein [K02035]
* BSK21_09555: hypothetical protein [K02035]
* BSK21_10340: peptide ABC transporter substrate-binding protein [K02035]
* BSK21_14000: peptide ABC transporter substrate-binding protein [K02035]
* BSK21_04490: ABC transporter substrate-binding protein [K02033]
* BSK21_09520: ABC transporter permease [K02033]
* BSK21_10335: ABC transporter permease [K02033]
* BSK21_04485: peptide ABC transporter [K02034]
* BSK21_09525: ABC transporter permease [K02034]
* BSK21_10330: ABC transporter permease [K02034]
* BSK21_04505: peptide ABC transporter ATP-binding protein [K02031]
* BSK21_09530: ABC transporter [K02031]
* BSK21_10325: ABC transporter [K02031]
* BSK21_04500: peptide ABC transporter ATP-binding protein [K02032]
* BSK21_01415: membrane protein insertase YidC [K03217]
* BSK21_01125: preprotein translocase subunit SecE [K03073]
* BSK21_02735: preprotein translocase subunit SecG [K03075]
* BSK21_01310: preprotein translocase subunit SecY [K03076]
* BSK21_07935: preprotein translocase subunit YajC [K03210]
* BSK21_13960: preprotein translocase subunit SecA [K03070; EC 7.4.2.8]
* BSK21_09870: signal recognition particle-docking protein FtsY [K03110]
* BSK21_14210: protein-export chaperone SecB [K03071]
* BSK21_02560: signal recognition particle protein [K03106; EC 3.6.5.4]
